A KEGG organism pathway
Organism: Citrobacter telavivensis (Prokaryotes > Bacteria > Enterobacteria > Citrobacter)
The steps and any description are KEGG's general ones. This genome's genes are matched to them by orthology.

Genes:
* GBC03_26720: pilus assembly protein [K02454; EC 7.4.2.8]
* GBC03_01580: prepilin peptidase [K02464; EC 3.4.23.43, 2.1.1.-]
* GBC03_26700: prepilin peptidase [K02464; EC 3.4.23.43, 2.1.1.-]
* secA (GBC03_25345): preprotein translocase subunit SecA [K03070; EC 7.4.2.8]
* secB (GBC03_03685): protein-export chaperone SecB [K03071]
* secD (GBC03_23915): protein translocase subunit SecD [K03072]
* secE (GBC03_06115): preprotein translocase subunit SecE [K03073]
* secF (GBC03_23910): protein translocase subunit SecF [K03074]
* secG (GBC03_28100): preprotein translocase subunit SecG [K03075]
* secY (GBC03_02265): preprotein translocase subunit SecY [K03076]
* GBC03_10680: signal recognition particle protein [K03106; EC 3.6.5.4]
* ftsY (GBC03_02955): signal recognition particle-docking protein FtsY [K03110]
* tatA (GBC03_05015): Sec-independent protein translocase subunit TatA [K03116]
* tatB (GBC03_05020): Sec-independent protein translocase subunit TatB [K03117]
* tatC (GBC03_05025): Sec-independent protein translocase subunit TatC [K03118]
* GBC03_14590: transglycosylase SLT domain-containing protein [K03194]
* GBC03_14760: transglycosylase SLT domain-containing protein [K03194]
* GBC03_14550: hypothetical protein [K03195]
* GBC03_14720: hypothetical protein [K03195]
* virB11 (GBC03_14545): P-type DNA transfer ATPase VirB11 [K03196; EC 7.4.2.8]
* virB11 (GBC03_14715): P-type DNA transfer ATPase VirB11 [K03196; EC 7.4.2.8]
* GBC03_14585: conjugal transfer protein [K03197]
* GBC03_14755: conjugal transfer protein [K03197]
* GBC03_14580: ATPase [K03199; EC 7.4.2.8]
* GBC03_14750: ATPase [K03199; EC 7.4.2.8]
* GBC03_14575: type IV secretion system protein VirB5 [K03200]
* GBC03_14745: type IV secretion system protein VirB5 [K03200]
* GBC03_14565: conjugal transfer protein TrbL [K03201]
* GBC03_14735: conjugal transfer protein TrbL [K03201]
* GBC03_14560: type IV secretion system protein [K03203]
* GBC03_14730: type IV secretion system protein [K03203]
* virB9 (GBC03_14555): P-type conjugative transfer protein VirB9 [K03204]
* virB9 (GBC03_14725): P-type conjugative transfer protein VirB9 [K03204]
* yajC (GBC03_23920): preprotein translocase subunit YajC [K03210]
* yidC (GBC03_04370): membrane protein insertase YidC [K03217]
* tatE (GBC03_22790): twin-arginine translocase subunit TatE [K03425]
* GBC03_08145: hypothetical protein [K11891]
* GBC03_08150: T6SS protein Cts2U [K11892]
* hcp (GBC03_08175): type VI secretion system tube protein Hcp [K11903]
* tssI (GBC03_08210): type VI secretion system tip protein VgrG [K11904]
* tssH (GBC03_08195): type VI secretion system ATPase TssH [K11907]
* tolC (GBC03_27080): outer membrane channel protein TolC [K12340]
* GBC03_00280: hypothetical protein [K12342]
* secM (GBC03_25350): secA regulator SecM [K13301]

Name of this pathway: Bacterial secretion system - Citrobacter telavivensis
KEGG pathway ctel03070
Class: Environmental Information Processing > Membrane transport

Gram-negative bacteria secrete a wide range of proteins whose functions include biogenesis of organelles, such as pilli and flagella, nutrient acquisition, virulence, and efflux of drugs and other toxins. Six distinct secretion systems have been shown to mediate protein export through the inner and outer membranes of Gram-negative bacteria. These pathways are highly conserved throughout the Gram-negative bacterial species. In Gram-positive bacteria, secreted proteins are commonly translocated across the single membrane by the Sec pathway or the two-arginine (Tat) pathway.
